Organism: Vaccinium macrocarpon
Source: MapMan bin assignment (PLAZA 5.0)

Genes assigned to this bin (2):
- vmacro14315
- vmacro04053

MapMan bin: Cell cycle organisation > DNA replication > elongation > DNA-tracking platform > PCNA sliding clamp loader complex > component RFC1
Identifier: 13.2.3.4.2.1
Parent bin: Cell cycle organisation > DNA replication > elongation > DNA-tracking platform > PCNA sliding clamp loader complex
